Organism: Brassica napus

Inferred computationally, by protein orthology, from the curated rice pathway; names of forms and residue numbers follow that pathway's proteins.

Steps, following the curated links (steps without a link are placed after those that make their inputs):

1. Conversion of allantoin to allantoate
Equation: H2O + allantoin [endoplasmic reticulum lumen] → allantoate [endoplasmic reticulum lumen]
Enzyme or catalyst: Homologues of Allantoinase [endoplasmic reticulum lumen], allantoinase activity (EC 3.5.2.5)
Where:
  allantoate = allantoic acid
  Homologues of Allantoinase = any of GSBRNA2T00094467001, LOC106376384
Leads to: step 2

2. Conversion of allantoate to ureidoglycine
Equation: H2O + allantoate [endoplasmic reticulum lumen] → S-ureidoglycine [endoplasmic reticulum lumen] + CO2 [endoplasmic reticulum lumen] + NH4+ [endoplasmic reticulum lumen]
Enzyme or catalyst: Homologues of Allantoate amidohydrolase [endoplasmic reticulum lumen], allantoate deiminase activity (EC 3.5.3.9)
Where:
  S-ureidoglycine = (S)-2-ureidoglycine zwitterion
  Homologues of Allantoate amidohydrolase = any of LOC106440407, GSBRNA2T00112691001
Leads to: step 3

3. Conversion of ureidoglycine to ureidoglycolate
Equation: S-ureidoglycine [endoplasmic reticulum lumen] + H2O → S-(-)-Ureidoglycolate [endoplasmic reticulum lumen] + NH4+ [endoplasmic reticulum lumen]
Enzyme or catalyst: Homologues of Ureidoglycine amidohydrolase [endoplasmic reticulum lumen], ureidoglycine aminohydrolase activity (EC 3.5.3.26)
Where:
  S-(-)-Ureidoglycolate = (-)-ureidoglycolic acid
  Homologues of Ureidoglycine amidohydrolase = any of GSBRNA2T00058960001, LOC106440141, GSBRNA2T00031304001, LOC106425359, LOC106440260
Leads to: step 4

4. Conversion of ureidoglycolate to glyoxylate
Equation: H2O + S-(-)-Ureidoglycolate [endoplasmic reticulum lumen] → glyoxylate [endoplasmic reticulum lumen] + CO2 [endoplasmic reticulum lumen] + NH4+ [endoplasmic reticulum lumen]
Enzyme or catalyst: Homologues of Ureidoglycolate hydrolase [endoplasmic reticulum lumen], ureidoglycolate hydrolase activity (EC 3.5.1.116)
Where:
  glyoxylate = glyoxylic acid
  Homologues of Ureidoglycolate hydrolase = any of LOC106411035, LOC111213038
Leads to: step 5

5. Conversion of glyoxylate to 2-hydroxy-3-oxopropanoic acid
Equation: glyoxylate → 2-hydroxy-3-oxopropanoic acid + CO2
Takes place in: plastid stroma
Enzyme or catalyst: Homologues of tartronate-semialdehyde synthase, tartronate-semialdehyde synthase activity (EC 4.1.1.47)
Where:
  Homologues of tartronate-semialdehyde synthase = any of GSBRNA2T00095381001, GSBRNA2T00032432001, LOC106411347, GSBRNA2T00093392001, GSBRNA2T00018580001, GSBRNA2T00057653001, LOC106423972

6. Conversion of glycerate to 3-phosphoglycerate
Equation: D-glycerate + ATP → ADP + 3PG
Takes place in: plastid stroma
Enzyme or catalyst: Homologues of Glycerate kinase [chloroplast], glycerate kinase activity (EC 2.7.1.31)
Where:
  D-glycerate = D-glyceric acid
  3PG = 3-phosphonato-D-glycerate(3-)
  Homologues of Glycerate kinase = any of LOC106376661, LOC106445942, LOC106353364, LOC106398485, LOC111211600, GSBRNA2T00064227001

Participating genes (24): GSBRNA2T00018580001, GSBRNA2T00031304001, GSBRNA2T00032432001, GSBRNA2T00057653001, GSBRNA2T00058960001, GSBRNA2T00064227001, GSBRNA2T00093392001, GSBRNA2T00094467001, GSBRNA2T00095381001, GSBRNA2T00112691001, LOC106353364, LOC106376384, LOC106376661, LOC106398485, LOC106411035, LOC106411347, LOC106423972, LOC106425359, LOC106440141, LOC106440260, LOC106440407, LOC106445942, LOC111211600, LOC111213038

Name of the pathway: Allantoin degradation
Plant Reactome R-BNA-1119502; GO: allantoin catabolic process (GO:0000256)

Parent pathway: Amine and polyamine biosynthesis